Grk5
Organism: Mus musculus (translated from human by orthology)
Evidence: text mining, prediction, high-throughput screens or automatic expansion of pathway diagrams; not curated as such by hand
Identifier: Q8VEB1
Protein name: G protein-coupled receptor kinase 5

Text-mined or predicted regulation:
- Prkcb (Protein kinase C beta type) acts on Grk5 [NetworKIN; PMID 17570479]
- Transcription factors without a cited paper, each regulates transcription of Grk5: Cebpa, Egr1, Esr1, Fos, Foxa1, Foxp1, Gata2, Hnf4a, Mitf, Prdm14, Runx1, Sox2, Spi1, Stat1, Tfap2c, Tp53, Vdr, Znf263 [PAZAR, DoRothEA confidence D]; Ctcf [ENCODE-proximal, HOCOMOCO, PAZAR, ReMap, DoRothEA confidence B]; E2f4 [HOCOMOCO, JASPAR, PAZAR, DoRothEA confidence C]; Ebf1 [ARACNe-GTEx, ReMap, DoRothEA confidence C]; Ets1, Tal1 [ARACNe-GTEx, PAZAR, DoRothEA confidence D]; Myod1, Pax5 [ReMap, DoRothEA confidence D]; Nrf1 [HOCOMOCO, ReMap, DoRothEA confidence C]; Rad21 [ENCODE-proximal]
- Phosphorylation at Tyr253 by Src [RLIMS-P; PMID 21097543]
- Phosphorylation at Ser484 by Map3k14 [PhosphoNetworks]; Mast1 [PhosphoNetworks]
- Phosphorylation at Thr485 by Prkcb [KEA; PMID 17570479]